Organism: Mus musculus (translated from human by orthology)
Evidence: text mining, prediction, high-throughput screens or automatic expansion of pathway diagrams; not curated as such by hand

Text-mined or predicted regulation:
1. Hr induces transcription of [this gene product] [ExTRI; PMID 21918865]
2. Nr2c2 (Nuclear receptor subfamily 2 group C member 2) induces transcription of [this gene product] [ExTRI; PMID 21918865]
3. Transcription factors without a cited paper, each regulates transcription of [this gene product]: Cebpa, Ctcf, Ets1, Fos, Runx1, Sox2, Spi1, Stat1, Tal1, Tp53 [PAZAR, DoRothEA confidence D]; Gata1 [ENCODE-proximal]; Nfyb [ReMap, DoRothEA confidence D]

Target: Trim5
Identifier: E9PV98